Organism: Phreatobacter aquaticus. Proteins placed by automatic annotation (unreviewed entries).

Member: apolipoprotein N-acyltransferase (EC 2.3.1.269). Genes: lnt (E8L99_11880, A0A4D7QTE7)
  N-terminal S-1,2-diacyl-sn-glyceryl-L-cysteinyl-[lipoprotein] + a glycerophospholipid = N-acyl-S-1,2-diacyl-sn-glyceryl-L-cysteinyl-[lipoprotein] + a 2-acyl-sn-glycero-3-phospholipid + H(+) [RHEA:48228]

Pathway: lipoprotein biosynthesis (N-acyl transfer) (protein modification) in Phreatobacter aquaticus.
